Pathway: Homologous recombination - Campylobacter fetus subsp. venerealis 84-112
KEGG pathway cfz03440
Organism: Campylobacter fetus subsp. venerealis 84-112 (Prokaryotes > Bacteria > Campylobacterota > Campylobacter)
Projected from a reference pathway through KEGG orthologs, so not all of it need apply to this organism.
Class: Genetic Information Processing > Replication and repair

Homologous recombination (HR) is essential for the accurate repair of DNA double-strand breaks (DSBs), potentially lethal lesions. HR takes place in the late S-G2 phase of the cell cycle and involves the generation of a single-stranded region of DNA, followed by strand invasion, formation of a Holliday junction, DNA synthesis using the intact strand as a template, branch migration and resolution. It is investigated that RecA/Rad51 family proteins play a central role. The breast cancer susceptibility protein Brca2 and the RecQ helicase BLM (Bloom syndrome mutated) are tumor suppressors that maintain genome integrity, at least in part, through HR.

[Genes]
CSG_18850: Single-stranded-DNA-specific exonuclease RecJ [K07462; EC 3.1.-.-]
CSG_18920: Single-stranded DNA-binding protein [K03111]
CSG_8620: Single-stranded DNA-binding protein [K03111]
CSG_8560: Recombination protein RecR [K06187]
CSG_2850: RecA protein [K03553]
CSG_11830: holliday junction DNA helicase RuvA [K03550]
CSG_5450: holliday junction DNA helicase RuvB [K03551; EC 5.6.2.4]
CSG_19900: crossover junction endodeoxyribonuclease RuvC [K01159; EC 3.1.21.10]
CSG_6600: ATP-dependent DNA helicase RecG [K03655; EC 5.6.2.4]
CSG_4660: helicase [K03582; EC 3.1.11.5]
CSG_13860: DNA polymerase III alpha subunit [K02337; EC 2.7.7.7]
CSG_20: DNA polymerase III beta subunit [K02338; EC 2.7.7.7]
CSG_15620: DNA polymerase III subunits gamma and tau [K02343; EC 2.7.7.7]
CSG_8650: hypothetical protein [K02340; EC 2.7.7.7]
CSG_8810: DNA poymerase III subunit delta' [K02341; EC 2.7.7.7]
CSG_11270: DEDDh 3'-5' exonuclease domain of the epsilon subunit of DNA polymerase III [K02342; EC 2.7.7.7]
CSG_11260: helicase PriA essential for oriC/DnaA-independent DNA replication [K04066; EC 5.6.2.4]
